L-phenylalanine degradation in Thioclava indica

Class: Amino-acid degradation. Proteins placed by automatic annotation (unreviewed entries).

Other members. Genes: DT23_09080 (A0A074J4I2)
